Tetrahydrofolate biosynthesis in Arsenicibacter rosenii

Class: Cofactor biosynthesis. Proteins placed by automatic annotation (unreviewed entries).

Sub-pathway: 2-amino-4-hydroxy-6-hydroxymethyl-7,8-dihydropteridine diphosphate from 7,8-dihydroneopterin triphosphate
Step 3 of 4: dihydroneopterin aldolase (EC 4.1.2.25). Genes: BLX24_17300 (A0A1S2VGK7)
  7,8-dihydroneopterin = 6-hydroxymethyl-7,8-dihydropterin + glycolaldehyde [RHEA:10540]

Sub-pathway: 5,6,7,8-tetrahydrofolate from 7,8-dihydrofolate
Step 1 of 1: dihydrofolate reductase (EC 1.5.1.3). Genes: BLX24_25515 (A0A1S2VC38)
  (6S)-5,6,7,8-tetrahydrofolate + NADP(+) = 7,8-dihydrofolate + NADPH + H(+) [RHEA:15009]

Not placed at a step:
Other members. Genes: BLX24_21140 (A0A1S2VE86)
